Arginine biosynthesis - Paenibacillus albus
KEGG pathway palb00220
Organism: Paenibacillus albus (Prokaryotes > Bacteria > Bacilli > Paenibacillus)
Derived from the reference map by orthology, which does not show that the pathway is active here.
Class: Metabolism > Amino acid metabolism

## Ornithine biosynthesis, glutamate => ornithine (module M00028, complete in this genome)
Step 1: L-Glutamate => N-Acetyl-L-glutamate. Acetyl-CoA + L-Glutamate <=> CoA + N-Acetyl-L-glutamate (R00259, EC 2.3.1.1). Catalysed by amino-acid N-acetyltransferase: EJC50_12780, EJC50_20110; glutamate N-acetyltransferase / amino-acid N-acetyltransferase: argJ (EJC50_01485); N-acetylglutamate synthase: EJC50_07025.
Step 2: N-Acetyl-L-glutamate => N-Acetyl-L-glutamate 5-phosphate. ATP + N-Acetyl-L-glutamate <=> ADP + N-Acetyl-L-glutamate 5-phosphate (R02649, EC 2.7.2.8). Catalysed by acetylglutamate kinase: argB (EJC50_01480).
Step 3: N-Acetyl-L-glutamate 5-phosphate => N-Acetyl-L-glutamate 5-semialdehyde. N-Acetyl-L-glutamate 5-semialdehyde + Orthophosphate + NADP+ <=> N-Acetyl-L-glutamate 5-phosphate + NADPH + H+ (R03443, EC 1.2.1.38). Catalysed by N-acetyl-gamma-glutamyl-phosphate reductase: EJC50_01490, argC (EJC50_17185).
Step 4: N-Acetyl-L-glutamate 5-semialdehyde => N-Acetylornithine. N-Acetylornithine + 2-Oxoglutarate <=> N-Acetyl-L-glutamate 5-semialdehyde + L-Glutamate (R02283, EC 2.6.1.11). Catalysed by acetylornithine/N-succinyldiaminopimelate aminotransferase: EJC50_01475.
Step 5: N-Acetylornithine => L-Ornithine. N-Acetylornithine + H2O <=> Acetate + L-Ornithine (R00669, EC 3.5.1.16). Catalysed by acetylornithine deacetylase: EJC50_16290. Alternatively: N-Acetylornithine + L-Glutamate <=> L-Ornithine + N-Acetyl-L-glutamate (R02282, EC 2.3.1.35). Catalysed by glutamate N-acetyltransferase / amino-acid N-acetyltransferase: argJ.

## Arginine biosynthesis, ornithine => arginine (module M00844, complete in this genome)
Step 1: Carbamoyl phosphate + L-Ornithine => L-Citrulline. Carbamoyl phosphate + L-Ornithine <=> Orthophosphate + L-Citrulline (R01398, EC 2.1.3.3). Catalysed by ornithine carbamoyltransferase: argF (EJC50_01470), EJC50_17965.
Step 2: L-Citrulline + L-Aspartate => N-(L-Arginino)succinate. ATP + L-Citrulline + L-Aspartate <=> AMP + Diphosphate + N-(L-Arginino)succinate (R01954, EC 6.3.4.5). Catalysed by argininosuccinate synthase: EJC50_01465.
Step 3: N-(L-Arginino)succinate => L-Arginine + Fumarate. N-(L-Arginino)succinate <=> Fumarate + L-Arginine (R01086, EC 4.3.2.1). Catalysed by argininosuccinate lyase: argH (EJC50_01460).

## Ornithine-ammonia cycle (module M00978, partly present)
Step 1: Ammonia => L-Glutamine. ATP + L-Glutamate + Ammonia <=> ADP + Orthophosphate + L-Glutamine (R00253, EC 6.3.1.2). Catalysed by glutamine synthetase: glnA (EJC50_11280), EJC50_20205, glnA (EJC50_21575).
Step 2: L-Glutamine => Carbamoyl phosphate. 2 ATP + L-Glutamine + HCO3- + H2O <=> 2 ADP + Orthophosphate + L-Glutamate + Carbamoyl phosphate (R00575, EC 6.3.5.5). Catalysed by carbamoyl-phosphate synthase large subunit: EJC50_01555, EJC50_13475; carbamoyl-phosphate synthase small subunit: EJC50_13470.
Step 3: Carbamoyl phosphate => L-Citrulline. Reaction R01398 (argF, EJC50_17965), as in step 1 of module M00844.
Step 4: L-Citrulline => N-(L-Arginino)succinate. Reaction R01954 (EJC50_01465), as in step 2 of module M00844.
Step 5: N-(L-Arginino)succinate => L-Arginine. Reaction R01086 (argH), as in step 3 of module M00844.
Step 6: L-Arginine => CO2 + Ammonia. Reaction R13308. No gene is listed for this step.

## Further reactions
- N-Acetyl-L-citrulline => L-Citrulline. N-Acetyl-L-citrulline + H2O <=> Acetate + L-Citrulline (R09107, EC 3.5.1.16). Catalysed by acetylornithine deacetylase: EJC50_16290.
- L-Arginine => L-Ornithine + Urea. L-Arginine + H2O <=> L-Ornithine + Urea (R00551, EC 3.5.3.1). Catalysed by arginase: rocF (EJC50_14920), rocF (EJC50_20840), rocF (EJC50_20850).
- L-Glutamate <=> Ammonia. L-Glutamate + NAD+ + H2O <=> 2-Oxoglutarate + Ammonia + NADH + H+ (R00243, EC 1.4.1.2). Catalysed by glutamate dehydrogenase: EJC50_14290, EJC50_20820.
- L-Glutamate <=> Ammonia. L-Glutamate + NADP+ + H2O <=> 2-Oxoglutarate + Ammonia + NADPH + H+ (R00248, EC 1.4.1.4). Catalysed by glutamate dehydrogenase (NADP+): EJC50_25720.
- L-Arginine <=> L-Citrulline. 2 L-Arginine + 3 Reduced flavodoxin + 4 Oxygen <=> 2 L-Citrulline + 2 Nitric oxide + 3 Oxidized flavodoxin + 4 H2O (R11711, EC 1.14.14.47). Catalysed by nitric-oxide synthase, bacterial: EJC50_02535.
- L-Glutamine => Ammonia. L-Glutamine + H2O <=> L-Glutamate + Ammonia (R00256, EC 3.5.1.2, 6.3.5.5). Catalysed by glutaminase: glsA (EJC50_25960); carbamoyl-phosphate synthase large subunit: EJC50_01555, EJC50_13475; carbamoyl-phosphate synthase small subunit: EJC50_13470; phosphoribosylformylglycinamidine synthase subunit PurQ / glutaminase: purQ (EJC50_07460).
- Urea <=> Urea-1-carboxylate. ATP + Urea + HCO3- <=> ADP + Orthophosphate + Urea-1-carboxylate (R00774, EC 6.3.4.6). Catalysed by urea/guanidine carboxylase: uca (EJC50_20940).
- Urea-1-carboxylate => CO2. Urea-1-carboxylate + H2O <=> 2 CO2 + 2 Ammonia (R00005, EC 3.5.1.54). Catalysed by allophanate hydrolase: atzF (EJC50_20935).
- Urea => Ammonia + HCO3-. Urea + 2 H2O <=> HCO3- + 2 Ammonia (R13420, EC 3.5.1.5). Catalysed by urease subunit alpha: ureC (EJC50_11925); urease subunit beta: EJC50_11920; urease subunit gamma: EJC50_11915.

## Modules complete in this genome
- Ornithine biosynthesis, glutamate => ornithine (M00028)
- Arginine biosynthesis, ornithine => arginine (M00844)
